Organism: Limnobaculum zhutongyuii. Proteins placed by automatic annotation (unreviewed entries).

Member: glucosamine-1-phosphate N-acetyltransferase (EC 2.3.1.157); UDP-N-acetylglucosamine diphosphorylase (EC 2.7.7.23). Genes: glmU (EKN56_20315, A0A411WQQ7)
  alpha-D-glucosamine 1-phosphate + acetyl-CoA = N-acetyl-alpha-D-glucosamine 1-phosphate + CoA + H(+) [RHEA:13725]
  N-acetyl-alpha-D-glucosamine 1-phosphate + UTP + H(+) = UDP-N-acetyl-alpha-D-glucosamine + diphosphate [RHEA:13509]

Pathway: LPS lipid A biosynthesis (bacterial outer membrane biogenesis) in Limnobaculum zhutongyuii.
